Target: Gpr162
Organism: Mus musculus (translated from human by orthology)
Evidence: text mining, prediction, high-throughput screens or automatic expansion of pathway diagrams; not curated as such by hand
Identifier: Q3UN16
Protein name: Probable G protein-coupled receptor 162

Text-mined or predicted regulation:
- Transcription factors without a cited paper, each regulates transcription of Gpr162: Ctcf [ENCODE-distal, PAZAR, DoRothEA confidence D]; E2f7 [ReMap, DoRothEA confidence D]; Ep300, Fosl2, Gata2, Jun, Max, Smarcc1, Yy1 [ENCODE-distal]; Foxp1, Spi1 [PAZAR, DoRothEA confidence D]; Znf263 [ENCODE-proximal]